Pyridoxal 5'-phosphate biosynthesis in Wylensekiella montiformis

Class: Cofactor biosynthesis. Proteins placed by automatic annotation (unreviewed entries).

Member: pyridoxal 5'-phosphate synthase (glutamine hydrolyzing) (EC 4.3.3.6). Genes: pdxS (FYJ78_06555, A0A6I2UWW9)
  aldehydo-D-ribose 5-phosphate + D-glyceraldehyde 3-phosphate + L-glutamine = pyridoxal 5'-phosphate + L-glutamate + phosphate + 3 H2O + H(+) [RHEA:31507]
Member: pyridoxal 5'-phosphate synthase (glutamine hydrolyzing) (EC 4.3.3.6); glutaminase (EC 3.5.1.2). Genes: pdxT (FYJ78_06550, A0A6I2URK8)
  aldehydo-D-ribose 5-phosphate + D-glyceraldehyde 3-phosphate + L-glutamine = pyridoxal 5'-phosphate + L-glutamate + phosphate + 3 H2O + H(+) [RHEA:31507]
  L-glutamine + H2O = L-glutamate + NH4(+) [RHEA:15889]
